Organism: Pantoea rodasii. Proteins placed by automatic annotation (unreviewed entries).

Sub-pathway: L-glutamate and succinate from L-arginine
Step 1 of 5: arginine N-succinyltransferase (EC 2.3.1.109). Genes: astA (PRCB_00680, A0A2M9WIB1)
  succinyl-CoA + L-arginine = N(2)-succinyl-L-arginine + CoA + H(+) [RHEA:15185]
Step 2 of 5: N-succinylarginine dihydrolase (EC 3.5.3.23). Genes: astB (PRCB_00690, A0A2M9WID6)
  N(2)-succinyl-L-arginine + 2 H2O + 2 H(+) = N(2)-succinyl-L-ornithine + 2 NH4(+) + CO2 [RHEA:19533]
Step 4 of 5: succinylglutamate-semialdehyde dehydrogenase (EC 1.2.1.71). Genes: astD (PRCB_00685, A0A2M9WI66)
  N-succinyl-L-glutamate 5-semialdehyde + NAD(+) + H2O = N-succinyl-L-glutamate + NADH + 2 H(+) [RHEA:10812]
Step 5 of 5: succinylglutamate desuccinylase (EC 3.5.1.96). Genes: astE (PRCB_00695, A0A2M9WI85)
  N-succinyl-L-glutamate + H2O = L-glutamate + succinate [RHEA:15169]

Pathway: L-arginine degradation via AST pathway (amino-acid degradation) in Pantoea rodasii.
